Organism: Acinetobacter silvestris. Proteins placed by automatic annotation (unreviewed entries).

Sub-pathway: L-tryptophan from chorismate
Step 1 of 5: anthranilate synthase (EC 4.1.3.27). Genes: trpE (B9T28_00815, A0A1Y3CJB7)
  chorismate + L-glutamine = anthranilate + pyruvate + L-glutamate + H(+) [RHEA:21732]
Step 2 of 5: anthranilate phosphoribosyltransferase (EC 2.4.2.18). Genes: trpD (B9T28_08150, A0A1Y3CHP0)
  N-(5-phospho-beta-D-ribosyl)anthranilate + diphosphate = 5-phospho-alpha-D-ribose 1-diphosphate + anthranilate [RHEA:11768]
Step 3 of 5: phosphoribosylanthranilate isomerase (EC 5.3.1.24). Genes: trpF (B9T28_01460, A0A1Y3CQ92)
  N-(5-phospho-beta-D-ribosyl)anthranilate = 1-(2-carboxyphenylamino)-1-deoxy-D-ribulose 5-phosphate [RHEA:21540]
Step 4 of 5: indole-3-glycerol-phosphate synthase (EC 4.1.1.48). Genes: trpC (B9T28_08155, A0A1Y3CHQ7)
  1-(2-carboxyphenylamino)-1-deoxy-D-ribulose 5-phosphate + H(+) = (1S,2R)-1-C-(indol-3-yl)glycerol 3-phosphate + CO2 + H2O [RHEA:23476]
Step 5 of 5: tryptophan synthase (EC 4.2.1.20). Genes: trpA (B9T28_13570, A0A1Y3CDD0), trpB (B9T28_10200, A0A1Y3CGX9), trpB (B9T28_01455, A0A1Y3CNA3)
  (1S,2R)-1-C-(indol-3-yl)glycerol 3-phosphate + L-serine = D-glyceraldehyde 3-phosphate + L-tryptophan + H2O [RHEA:10532]

Pathway: L-tryptophan biosynthesis (amino-acid biosynthesis) in Acinetobacter silvestris.
